# Peinf101Scf03053g00009 targets

Organism: Petunia inflata
Source: PlantRegMap
Method: promoter scan with the factor's binding motif, no further support

Genes with the motif in their promoter (353):
Peinf101Ctg13034609g00001, Peinf101Ctg13431828g00003, Peinf101Ctg13457870g00002, Peinf101Ctg13519794g00001, Peinf101Ctg13532042g00001, Peinf101Ctg13583620g00002, Peinf101Ctg13760307g00004, Peinf101Ctg13780854g00003, Peinf101Scf00001g16011, Peinf101Scf00001g17034, Peinf101Scf00007g06012, Peinf101Scf00007g07009, Peinf101Scf00032g03014, Peinf101Scf00035t07003, Peinf101Scf00037g01003, Peinf101Scf00041g21005, Peinf101Scf00049g02003, Peinf101Scf00049g02037, Peinf101Scf00049g05044, Peinf101Scf00055g09007, Peinf101Scf00055g21039, Peinf101Scf00057g14002, Peinf101Scf00061g07060, Peinf101Scf00071g09018, Peinf101Scf00071g18015,
Peinf101Scf00071g23009, Peinf101Scf00071g24006, Peinf101Scf00077g07002, Peinf101Scf00082g00011, Peinf101Scf00082g07002, Peinf101Scf00084g09036, Peinf101Scf00085t17001, Peinf101Scf00088g05013, Peinf101Scf00092g03020, Peinf101Scf00093g00015, Peinf101Scf00094g04010, Peinf101Scf00095g01011, Peinf101Scf00107t02001, Peinf101Scf00116g06019, Peinf101Scf00116g11045, Peinf101Scf00120g14028, Peinf101Scf00121g03005, Peinf101Scf00122g03023, Peinf101Scf00123g02009, Peinf101Scf00125g08028, Peinf101Scf00137g03008, Peinf101Scf00137g08017, Peinf101Scf00140g24018, Peinf101Scf00144g01006, Peinf101Scf00145g22014,
Peinf101Scf00146g18039, Peinf101Scf00150g01019, Peinf101Scf00152g14005, Peinf101Scf00157g04014, Peinf101Scf00166g03007, Peinf101Scf00167g03002, Peinf101Scf00168g04018, Peinf101Scf00168g06013, Peinf101Scf00175g02023, Peinf101Scf00175g10021, Peinf101Scf00181g13008, Peinf101Scf00182g00012, Peinf101Scf00191g12015, Peinf101Scf00199g18006, Peinf101Scf00206g01009, Peinf101Scf00206g04015, Peinf101Scf00223g04009, Peinf101Scf00224g02001, Peinf101Scf00226g19003, Peinf101Scf00229g10013, Peinf101Scf00229t06001, Peinf101Scf00229t11002, Peinf101Scf00231g09013, Peinf101Scf00231g16010, Peinf101Scf00236g09007,
Peinf101Scf00236g28013, Peinf101Scf00244g02026, Peinf101Scf00249g07024, Peinf101Scf00251g19015, Peinf101Scf00254g07001, Peinf101Scf00255g10035, Peinf101Scf00256g02016, Peinf101Scf00261g12024, Peinf101Scf00261g17002, Peinf101Scf00267g17008, Peinf101Scf00269g05020, Peinf101Scf00278g03001, Peinf101Scf00289g09012, Peinf101Scf00295g00021, Peinf101Scf00303g17040, Peinf101Scf00310g04011, Peinf101Scf00332g02015, Peinf101Scf00345g06009, Peinf101Scf00346g17016, Peinf101Scf00351g10010, Peinf101Scf00357g01015, Peinf101Scf00359g02001, Peinf101Scf00363g03005, Peinf101Scf00368g02014, Peinf101Scf00373g16017,
Peinf101Scf00373g21022, Peinf101Scf00373g26010, Peinf101Scf00386g06003, Peinf101Scf00386g07024, Peinf101Scf00391t02001, Peinf101Scf00395g06058, Peinf101Scf00396g00035, Peinf101Scf00408g01020, Peinf101Scf00411g00019, Peinf101Scf00413g02020, Peinf101Scf00421t17001, Peinf101Scf00423g13009, Peinf101Scf00427g05007, Peinf101Scf00434g03015, Peinf101Scf00435g05024, Peinf101Scf00437g02024, Peinf101Scf00444g06009, Peinf101Scf00457g09030, Peinf101Scf00461g01026, Peinf101Scf00461g07002, Peinf101Scf00464g10024, Peinf101Scf00470g05027, Peinf101Scf00471g02025, Peinf101Scf00475g03021, Peinf101Scf00482g07020,
Peinf101Scf00484g01030, Peinf101Scf00487g22036, Peinf101Scf00500g04003, Peinf101Scf00500g14041, Peinf101Scf00500g16039, Peinf101Scf00506g20013, Peinf101Scf00519g09003, Peinf101Scf00526g00017, Peinf101Scf00540g01003, Peinf101Scf00545g06016, Peinf101Scf00554g01004, Peinf101Scf00564g03026, Peinf101Scf00564g13001, Peinf101Scf00575g01023, Peinf101Scf00575g07031, Peinf101Scf00582g03006, Peinf101Scf00584g03024, Peinf101Scf00586g03001, Peinf101Scf00596g02003, Peinf101Scf00600g03008, Peinf101Scf00601g01016, Peinf101Scf00601g01018, Peinf101Scf00601g03012, Peinf101Scf00614g06023, Peinf101Scf00620g06010,
Peinf101Scf00629g07021, Peinf101Scf00650g14042, Peinf101Scf00650g17002, Peinf101Scf00650g18024, Peinf101Scf00650g22035, Peinf101Scf00650g26026, Peinf101Scf00652g04006, Peinf101Scf00664g14029, Peinf101Scf00665g22059, Peinf101Scf00665t00002, Peinf101Scf00677g08012, Peinf101Scf00686g02036, Peinf101Scf00699g01006, Peinf101Scf00707g00005, Peinf101Scf00710g03016, Peinf101Scf00710g03026, Peinf101Scf00734g12028, Peinf101Scf00735g03011, Peinf101Scf00737g06007, Peinf101Scf00758g03017, Peinf101Scf00761g05006, Peinf101Scf00778g19012, Peinf101Scf00782g05022, Peinf101Scf00782g17040, Peinf101Scf00783g00012,
Peinf101Scf00791g06004, Peinf101Scf00791g08030, Peinf101Scf00797g03013, Peinf101Scf00809g01016, Peinf101Scf00811g00047, Peinf101Scf00815g21008, Peinf101Scf00824g07042, Peinf101Scf00835g09025, Peinf101Scf00845g02005, Peinf101Scf00866g00002, Peinf101Scf00867t02001, Peinf101Scf00872g02015, Peinf101Scf00889g12026, Peinf101Scf00906g09006, Peinf101Scf00914g05009, Peinf101Scf00930g02014, Peinf101Scf00930g13010, Peinf101Scf00931g05003, Peinf101Scf00936g05005, Peinf101Scf00956g04001, Peinf101Scf00957g02022, Peinf101Scf00959g02011, Peinf101Scf00969g04019, Peinf101Scf00974g01016, Peinf101Scf00974g08005,
Peinf101Scf00978g00008, Peinf101Scf00984g04026, Peinf101Scf00990g00013, Peinf101Scf00992g03016, Peinf101Scf01027g00022, Peinf101Scf01032g03001, Peinf101Scf01032g03035, Peinf101Scf01033t03002, Peinf101Scf01036g01038, Peinf101Scf01047g03027, Peinf101Scf01047g05010, Peinf101Scf01065g01050, Peinf101Scf01077g20008, Peinf101Scf01093g00014, Peinf101Scf01093g03003, Peinf101Scf01093g05007, Peinf101Scf01097g03011, Peinf101Scf01097g05018, Peinf101Scf01105g00009, Peinf101Scf01142g04009, Peinf101Scf01143g02004, Peinf101Scf01172g00007, Peinf101Scf01179g02026, Peinf101Scf01184g03009, Peinf101Scf01191g01019,
Peinf101Scf01192g07040, Peinf101Scf01192g07043, Peinf101Scf01200g09020, Peinf101Scf01213g00005, Peinf101Scf01222g01010, Peinf101Scf01224g00022, Peinf101Scf01251g04005, Peinf101Scf01262g01020, Peinf101Scf01262g08009, Peinf101Scf01271g09020, Peinf101Scf01271g10036, Peinf101Scf01292g02022, Peinf101Scf01292g07028, Peinf101Scf01329g01002, Peinf101Scf01329g03012, Peinf101Scf01332g01010, Peinf101Scf01365g02027, Peinf101Scf01382t00001, Peinf101Scf01401g00002, Peinf101Scf01436g06017, Peinf101Scf01447g02009, Peinf101Scf01466g01026, Peinf101Scf01468g03036, Peinf101Scf01494g00005, Peinf101Scf01519g03012,
Peinf101Scf01533g02038, Peinf101Scf01533g04042, Peinf101Scf01543g00037, Peinf101Scf01556g05030, Peinf101Scf01556g09046, Peinf101Scf01564g00013, Peinf101Scf01626g01003, Peinf101Scf01633g03027, Peinf101Scf01633g04032, Peinf101Scf01633g09008, Peinf101Scf01642g02012, Peinf101Scf01642g02013, Peinf101Scf01648g03014, Peinf101Scf01670g02007, Peinf101Scf01674g00019, Peinf101Scf01681g00007, Peinf101Scf01689g00012, Peinf101Scf01768g00003, Peinf101Scf01775g00026, Peinf101Scf01786g03003, Peinf101Scf01786g03016, Peinf101Scf01822g07015, Peinf101Scf01836g10010, Peinf101Scf01853g03035, Peinf101Scf01889g02036,
Peinf101Scf01889g11007, Peinf101Scf01889g12026, Peinf101Scf01889g15003, Peinf101Scf01889g15061, Peinf101Scf01913g00005, Peinf101Scf01933g02021, Peinf101Scf01933g06023, Peinf101Scf01961g00034, Peinf101Scf02123g00021, Peinf101Scf02135g03007, Peinf101Scf02138g02037, Peinf101Scf02160g01026, Peinf101Scf02187g00003, Peinf101Scf02187t02001, Peinf101Scf02218g00004, Peinf101Scf02242g02037, Peinf101Scf02251g03035, Peinf101Scf02279g01030, Peinf101Scf02296g00026, Peinf101Scf02312g02023, Peinf101Scf02312g02029, Peinf101Scf02318g06037, Peinf101Scf02326g02034, Peinf101Scf02347g00003, Peinf101Scf02360g01068,
Peinf101Scf02378g00001, Peinf101Scf02382g02037, Peinf101Scf02382g09019, Peinf101Scf02507g00027, Peinf101Scf02569g04007, Peinf101Scf02569g04023, Peinf101Scf02569g04030, Peinf101Scf02621g00015, Peinf101Scf02631g05036, Peinf101Scf02685g03015, Peinf101Scf02712t00001, Peinf101Scf02713g00030, Peinf101Scf02714g00032, Peinf101Scf02727g00007, Peinf101Scf02757g02031, Peinf101Scf02819g00017, Peinf101Scf02938g00011, Peinf101Scf02974g03026, Peinf101Scf03005g07016, Peinf101Scf03074g00071, Peinf101Scf03137g00051, Peinf101Scf03171g02030, Peinf101Scf03187g02032, Peinf101Scf03443g01042, Peinf101Scf03469g00013,
Peinf101Scf03526g03029, Peinf101Scf03538g00013, Peinf101Scf03618g00005, Peinf101Scf03679g01018, Peinf101Scf03679g05042, Peinf101Scf03760g00020, Peinf101Scf03993g01022, Peinf101Scf04351g00016, Peinf101Scf04358g00010, Peinf101Scf04358g00014, Peinf101Scf04366g00017, Peinf101Scf04519g02009, Peinf101Scf04840g00014, Peinf101Scf05020g00058, Peinf101Scf05626g00002, Peinf101Scf05738g00026, Peinf101Scf05932g00021, Peinf101Scf06175g00007, Peinf101Scf06250g00011, Peinf101Scf06506g00037, Peinf101Scf08306g00020, Peinf101Scf08519g00013, Peinf101Scf08590t00001, Peinf101Scf11273g00040, Peinf101Scf16391g00004,
Peinf101Scf16896g00002, Peinf101Scf17242g00014, Peinf101Scf18846g00006
